Murein Biosynthesis in Blattabacterium cuenoti BPAA
Subsystem of EMBL GEMs Blattabacterium cuenoti BPAA, a genome-scale metabolic model of Blattabacterium cuenoti BPAA. It holds 3 reactions and 3 genes.
The model file names no subsystems; reactions are grouped by the subsystem or pathway that their identifiers have in BiGG, VMH, KEGG or MetaCyc, so a group may be only a fragment of its pathway.

1. Murein polymerizing transglycosylase
   2 Undecaprenyl-diphospho-N-acetylmuramoyl-(N-acetylglucosamine)-L-ala-D-glu-meso-2,6-diaminopimeloyl-D-ala-D-ala [cytosol] -> 2 H+ [cytosol] + 2 Undecaprenyl diphosphate [cytosol] + Two linked disacharide pentapeptide murein units (uncrosslinked, middle of chain) [periplasm]
   Genes: WP_015429959.1 or WP_041178667.1

2. Murein crosslinking transpeptidase 1B:(A2pm->A2pm) (periplasm)
   Two linked disacharide pentapeptide murein units (uncrosslinked, middle of chain) -> D-Alanyl-D-alanine + Two disacharide linked murein units, pentapeptide corsslinked tripeptide (A2pm->A2pm) (middle of chain)  (periplasm)
   Genes: WP_023469888.1

3. Murein L,D-carboxypeptidase (murein5px3p) (periplasm), EC 3.4.17.13
   H2O + Two disacharide linked murein units, pentapeptide corsslinked tripeptide (A2pm->A2pm) (middle of chain) -> D-Alanyl-D-alanine + Two disacharide linked murein units, tripeptide crosslinked tripeptide (A2pm->A2pm) (middle of chain)  (periplasm)